Pyridoxal 5'-phosphate salvage in Fusarium oligoseptatum

Class: Cofactor metabolism. Proteins placed by automatic annotation (unreviewed entries).

Other members. Genes: CEP52_002752 (A0A428UC98)
